# Sulfur metabolism - Dokdonella aquatica MW10
KEGG pathway daqt00920
Organism: Dokdonella aquatica MW10 (Prokaryotes > Bacteria > other Gammaproteobacteria > Lysobacterales)
Derived from the reference map by orthology, which does not show that the pathway is active here.
Only part of this genome's gene assignments is listed here.
Class: Metabolism > Energy metabolism

[Reactions]
- Sulfate <=> Adenylyl sulfate. ATP + Sulfate <=> Diphosphate + Adenylyl sulfate (R00529, EC 2.7.7.4). Catalysed by sulfate adenylyltransferase subunit 2: cysD (ACQQ2N_17660).
